MapMan bin: Lipid metabolism > phytosterol biosynthesis > phytosterol esterification
Species: Petunia axillaris
Database: MapMan bin assignment (PLAZA 5.0)
Identifier: 5.5.4
Parent bin: Lipid metabolism > phytosterol biosynthesis
Child terms with annotated genes: Lipid metabolism > phytosterol biosynthesis > phytosterol esterification > phospholipid:sterol acyltransferase (1); Lipid metabolism > phytosterol biosynthesis > phytosterol esterification > acyl-CoA:cholesterol acyltransferase (7)

Lipid metabolism > phytosterol biosynthesis > phytosterol esterification > phospholipid:sterol acyltransferase (1):
Peaxi162Scf00415g00416

Lipid metabolism > phytosterol biosynthesis > phytosterol esterification > acyl-CoA:cholesterol acyltransferase (7):
Peaxi162Scf01509g00010, Peaxi162Scf00235g00821, Peaxi162Scf00376g00017, Peaxi162Scf01509g00012, Peaxi162Scf00235g00840, Peaxi162Scf00352g00110, Peaxi162Scf00235g00819
